L-tryptophan biosynthesis in Mycolicibacterium iranicum

Class: Amino-acid biosynthesis. Proteins placed by automatic annotation (unreviewed entries).

Sub-pathway: L-tryptophan from chorismate
Step 1 of 5: anthranilate synthase (EC 4.1.3.27). Genes: trpE (FHR72_002056, A0A839Q2P1)
  chorismate + L-glutamine = anthranilate + pyruvate + L-glutamate + H(+) [RHEA:21732]
Step 2 of 5: anthranilate phosphoribosyltransferase (EC 2.4.2.18). Genes: trpD (FHR72_004034, A0A839QAG3)
  N-(5-phospho-beta-D-ribosyl)anthranilate + diphosphate = 5-phospho-alpha-D-ribose 1-diphosphate + anthranilate [RHEA:11768]
Step 3 of 5: phosphoribosylanthranilate isomerase (EC 5.3.1.24); 1-(5-phosphoribosyl)-5-[(5-phosphoribosylamino)methylideneamino]imidazole-4-carboxamide isomerase (EC 5.3.1.16). Genes: priA (FHR72_002050, A0A839QBF9)
  N-(5-phospho-beta-D-ribosyl)anthranilate = 1-(2-carboxyphenylamino)-1-deoxy-D-ribulose 5-phosphate [RHEA:21540]
  1-(5-phospho-beta-D-ribosyl)-5-[(5-phospho-beta-D-ribosylamino)methylideneamino]imidazole-4-carboxamide = 5-[(5-phospho-1-deoxy-D-ribulos-1-ylimino)methylamino]-1-(5-phospho-beta-D-ribosyl)imidazole-4-carboxamide [RHEA:15469]
Step 4 of 5: indole-3-glycerol-phosphate synthase (EC 4.1.1.48). Genes: trpC (FHR72_002058, A0A839Q3A8)
  1-(2-carboxyphenylamino)-1-deoxy-D-ribulose 5-phosphate + H(+) = (1S,2R)-1-C-(indol-3-yl)glycerol 3-phosphate + CO2 + H2O [RHEA:23476]
Step 5 of 5: tryptophan synthase (EC 4.2.1.20). Genes: trpA (FHR72_002060, A0A839QBG9), trpB (FHR72_002059, A0A839QDP0)
  (1S,2R)-1-C-(indol-3-yl)glycerol 3-phosphate + L-serine = D-glyceraldehyde 3-phosphate + L-tryptophan + H2O [RHEA:10532]
